# Lipid metabolism > phytosterol biosynthesis > phytosterol C4-demethylation complex > methylsterol monooxygenase component SMO1

Organism: Vanilla planifolia
Source: MapMan bin assignment (PLAZA 5.0)

Genes assigned to this bin (2):
- HPP92_022572
- HPP92_026751

Identifier: 5.5.2.1
Parent bin: Lipid metabolism > phytosterol biosynthesis > phytosterol C4-demethylation complex
